One subsystem of Haecon_GEMv03_fromWorm (haecon-GEM), a genome-scale metabolic model of Haemonchus contortus: 43 reactions and 12 genes.

1. 5,6,7,8-tetrahydrobiopterin:NAD+ oxidoreductase, EC 1.5.1.34
   dihydrobiopterin + H+ + NADH <-> NAD+ + tetrahydrobiopterin  (cytosol)
   Genes: V3C99_013209
   Evidence: PMID 7317032

2. dihydrofolate:NAD+ oxidoreductase, EC 1.5.1.3
   folate + NADH <-> dihydrofolate + NAD+  (cytosol)
   Genes: V3C99_003357
   Evidence: PMID 15153070, 1631094, 6882460

3. 5,6,7,8-tetrahydrofolate:NAD+ oxidoreductase, EC 1.5.1.3
   dihydrofolate + H+ + NADH <-> NAD+ + THF  (cytosol)
   Genes: V3C99_003357
   Evidence: PMID 15153070, 1631094, 6882460

4. MAR03972
   formaldehyde + THF -> 5,10-methylene-THF + H2O  (cytosol)

5. 5,10-methylenetetrahydrofolate:NADP+ oxidoreductase, EC 1.5.1.5
   5,10-methenyl-THF + NADPH <-> 5,10-methylene-THF + NADP+  (cytosol)
   Genes: V3C99_013492
   Evidence: PMID 12937168, 14597174, 15033905, 16171773, 23838, 3053686, 8218174

6. 5-methyltetrahydrofolate:NADP+ oxidoreductase, EC 1.5.1.20
   5,10-methylene-THF + 2 H+ + NADPH -> 5-methyl-THF + NADP+  (cytosol)
   Genes: V3C99_011690
   Evidence: PMID 7920641

7. 5-methyltetrahydrofolate:NAD+ oxidoreductase, EC 1.5.1.20
   5,10-methylene-THF + 2 H+ + NADH -> 5-methyl-THF + NAD+  (cytosol)
   Genes: V3C99_011690
   Evidence: PMID 1119805, 2383427

8. 5,10-methylenetetrahydrofolate:NAD+ oxidoreductase, EC 1.5.1.5
   5,10-methenyl-THF + NADH <-> 5,10-methylene-THF + NAD+  (cytosol)
   Genes: V3C99_013492

9. 5,6,7,8-tetrahydrofolate:NADP+ oxidoreductase, EC 1.5.1.3
   dihydrofolate + H+ + NADPH <-> NADP+ + THF  (cytosol)
   Genes: V3C99_003357
   Evidence: PMID 15153070, 16171773, 1631094, 6882460, 962851

10. Formate:tetrahydrofolate ligase (ADP-forming), EC 3.5.4.9, 6.3.4.3
   ATP + formate + THF -> 10-formyl-THF + ADP + Pi  (cytosol)
   Genes: V3C99_013492
   Evidence: PMID 12024029, 16171773, 3053686

11. 10-formyltetrahydrofolate:NADP+ oxidoreductase, EC 1.5.1.6
   10-formyl-THF + H2O + NADP+ -> CO2 + H+ + NADPH + THF  (cytosol)
   Genes: V3C99_009801
   Evidence: PMID 10204077, 12065246, 2733692, 3196754

12. MAR08108, EC 6.3.2.17
   4 ATP + 4 glutamate + THF -> 4 ADP + 4 H+ + pentaglutamyl-folate(THF) + 4 Pi  (cytosol)
   Genes: V3C99_003895

13. MAR08109, EC 6.3.2.17
   ATP + glutamate + pentaglutamyl-folate(THF) -> ADP + H+ + hexaglutamyl-folate(THF) + Pi  (cytosol)
   Genes: V3C99_003895

14. MAR08110, EC 6.3.2.17
   ATP + glutamate + hexaglutamyl-folate(THF) -> ADP + H+ + heptaglutamyl-folate(THF) + Pi  (cytosol)
   Genes: V3C99_003895

15. 5,10-Methenyltetrahydrofolate 5-hydrolase (decyclizing), EC 3.5.4.9
   10-formyl-THF + H+ <-> 5,10-methenyl-THF + H2O  (cytosol)
   Genes: V3C99_013492
   Evidence: PMID 12937168, 16171773, 3053686

16. 10-Formyltetrahydrofolate:L-glutamate ligase (ADP-forming), EC 6.3.2.17
   10-formyl-THF + 4 ATP + 4 glutamate -> 10-formyl-THF-glu(5) + 4 ADP + 4 H+ + 4 Pi  (cytosol)
   Genes: V3C99_003895

17. MAR07910, EC 6.3.2.17
   10-formyl-THF-glu(5) + ATP + glutamate -> 10-formyl-THF-glu(6) + ADP + H+ + Pi  (cytosol)
   Genes: V3C99_003895

18. MAR07912, EC 6.3.2.17
   10-formyl-THF-glu(6) + ATP + glutamate -> 10-formyl-THF-glu(7) + ADP + H+ + Pi  (cytosol)
   Genes: V3C99_003895

19. dihydrofolate:NADP+ oxidoreductase, EC 1.5.1.3
   folate + NADPH <-> dihydrofolate + NADP+  (cytosol)
   Genes: V3C99_003357
   Evidence: PMID 15153070, 16171773, 1631094, 4396284, 6882460, 962851

20. MAR08105, EC 6.3.2.17
   4 ATP + dihydrofolate + 4 glutamate -> 4 ADP + 4 H+ + pentaglutamyl-folate(DHF) + 4 Pi  (cytosol)
   Genes: V3C99_003895

21. MAR08106, EC 6.3.2.17
   ATP + glutamate + pentaglutamyl-folate(DHF) -> ADP + H+ + hexaglutamyl-folate(DHF) + Pi  (cytosol)
   Genes: V3C99_003895

22. MAR08107, EC 6.3.2.17
   ATP + glutamate + hexaglutamyl-folate(DHF) -> ADP + H+ + heptaglutamyl-folate(DHF) + Pi  (cytosol)
   Genes: V3C99_003895

23. dihydrofolate:NADP+ oxidoreductase, EC 1.5.1.3
   folate + NADPH -> dihydrofolate + NADP+  (mitochondria)
   Genes: V3C99_003357
   Evidence: PMID 15153070, 16171773, 1631094, 4396284, 6882460, 962851

24. 5,6,7,8-tetrahydrofolate:NADP+ oxidoreductase, EC 1.5.1.3
   dihydrofolate + H+ + NADPH <-> NADP+ + THF  (mitochondria)
   Genes: V3C99_003357
   Evidence: PMID 15153070, 16171773, 1631094, 6882460, 962851

25. Formate:tetrahydrofolate ligase (ADP-forming), EC 3.5.4.9, 6.3.4.3
   ATP + formate + THF -> 10-formyl-THF + ADP + Pi  (mitochondria)
   Genes: V3C99_013492 or V3C99_013518
   Evidence: PMID 12024029, 16171773, 3053686

26. 5,10-Methenyltetrahydrofolate 5-hydrolase (decyclizing), EC 3.5.4.9
   10-formyl-THF + H+ <-> 5,10-methenyl-THF + H2O  (mitochondria)
   Genes: V3C99_013492 or V3C99_013518
   Evidence: PMID 12937168, 16171773, 3053686

27. 5,10-methylenetetrahydrofolate:NAD+ oxidoreductase, EC 1.5.1.15
   5,10-methenyl-THF + NADH <-> 5,10-methylene-THF + NAD+  (mitochondria)
   Genes: V3C99_013518
   Evidence: PMID 12024029, 1392622, 16171773, 3258307, 8218174

28. 5,10-methylenetetrahydrofolate:NADP+ oxidoreductase, EC 1.5.1.5
   5,10-methenyl-THF + NADPH <-> 5,10-methylene-THF + NADP+  (mitochondria)
   Genes: V3C99_013492 or V3C99_013518
   Evidence: PMID 12937168, 14597174, 15033905, 16171773, 23838, 3053686, 8218174

29. MAR04665, EC 2.1.2.10
   5,10-methenyl-THF + H2O -> 5-formyl-THF + H+  (mitochondria)
   Genes: V3C99_001245
   Evidence: PMID 11087421

30. 5-Formyltetrahydrofolate cyclo-ligase (ADP-forming), EC 6.3.3.2
   5-formyl-THF + ATP -> 5,10-methenyl-THF + ADP + Pi  (mitochondria)
   Genes: V3C99_003307
   Evidence: PMID 12207015, 12764149, 8522195

31. 10-Formyltetrahydrofolate:L-glutamate ligase (ADP-forming), EC 6.3.2.17
   10-formyl-THF + 4 ATP + 4 glutamate -> 10-formyl-THF-glu(5) + 4 ADP + 4 H+ + 4 Pi  (mitochondria)
   Genes: V3C99_003895

32. MAR07911, EC 6.3.2.17
   10-formyl-THF-glu(5) + ATP + glutamate -> 10-formyl-THF-glu(6) + ADP + H+ + Pi  (mitochondria)
   Genes: V3C99_003895

33. MAR07913, EC 6.3.2.17
   10-formyl-THF-glu(6) + ATP + glutamate -> 10-formyl-THF-glu(7) + ADP + H+ + Pi  (mitochondria)
   Genes: V3C99_003895

34. MAR08115, EC 6.3.2.17
   4 ATP + 4 glutamate + THF -> 4 ADP + 4 H+ + pentaglutamyl-folate(THF) + 4 Pi  (mitochondria)
   Genes: V3C99_003895

35. MAR08116, EC 6.3.2.17
   ATP + glutamate + pentaglutamyl-folate(THF) -> ADP + H+ + hexaglutamyl-folate(THF) + Pi  (mitochondria)
   Genes: V3C99_003895

36. MAR08117, EC 6.3.2.17
   ATP + glutamate + hexaglutamyl-folate(THF) -> ADP + H+ + heptaglutamyl-folate(THF) + Pi  (mitochondria)
   Genes: V3C99_003895

37. MAR08112, EC 6.3.2.17
   4 ATP + dihydrofolate + 4 glutamate -> 4 ADP + 4 H+ + pentaglutamyl-folate(DHF) + 4 Pi  (mitochondria)
   Genes: V3C99_003895

38. MAR08113, EC 6.3.2.17
   ATP + glutamate + pentaglutamyl-folate(DHF) -> ADP + H+ + hexaglutamyl-folate(DHF) + Pi  (mitochondria)
   Genes: V3C99_003895

39. MAR08114, EC 6.3.2.17
   ATP + glutamate + hexaglutamyl-folate(DHF) -> ADP + H+ + heptaglutamyl-folate(DHF) + Pi  (mitochondria)
   Genes: V3C99_003895

40. thiocarboxylated molybdopterin synthase:cyclic pyranopterin phosphate sulfurtransferase
   cPMP + 7 H+ + 8 NADPH + 2 PAPS -> 8 H2O + molybdopterin + 8 NADP+ + 2 PAP  (cytosol)
   Genes: V3C99_006377 or V3C99_006380

41. ATP:molybdopterin adenylyltransferase, EC 2.7.7.75
   ATP + H+ + molybdopterin -> adenylated molybdopterin + PPi  (cytosol)
   Genes: V3C99_016356

42. 5-Formyltetrahydrofolate cyclo-ligase (ADP-forming), EC 6.3.3.2
   5-formyl-THF + ATP -> 5,10-methenyl-THF + ADP + Pi  (cytosol)
   Genes: V3C99_003307

43. formate:NAD+ oxidoreductase, EC 1.5.1.6
   formate + NAD+ -> CO2 + NADH  (cytosol)
   Genes: V3C99_009801

Genes: V3C99_013209, V3C99_003357, V3C99_009801, V3C99_013492, V3C99_013518, V3C99_011690, V3C99_001245, V3C99_003307, V3C99_006377, V3C99_006380, V3C99_016356, V3C99_003895

Subsystem: Folate metabolism